Siroheme biosynthesis in Syntrophotalea acetylenica

Class: Porphyrin-containing compound metabolism. Proteins placed by automatic annotation (unreviewed entries).

Sub-pathway: sirohydrochlorin from precorrin-2
Step 1 of 1: precorrin-2 dehydrogenase (EC 1.3.1.76). Genes: A7E75_06155 (A0A1L3GFB8)
  precorrin-2 + NAD(+) = sirohydrochlorin + NADH + 2 H(+) [RHEA:15613]

Not placed at a step:
Other members. Genes: A7E75_06135 (A0A1L3GFC4)
